MapMan bin: RNA processing > RNA surveillance > mRNA deadenylation-dependent decay > mRNA deadenylation > CCR4-NOT complex > component NOT4
Species: Quercus lobata
Database: MapMan bin assignment (PLAZA 5.0)
Identifier: 16.4.2.1.2.6
Parent bin: RNA processing > RNA surveillance > mRNA deadenylation-dependent decay > mRNA deadenylation > CCR4-NOT complex

Genes assigned to this bin (2):
- QL01p035905
- LOC115952223 (uncharacterized LOC115952223)
